A KEGG organism pathway
Organism: Arachis ipaensis (Eukaryotes > Plants > Eudicots > Pea family)
Derived from the reference map by orthology, which does not show that the pathway is active here.

Reaction sequence 1
1. Dolichyl phosphate => N-Acetyl-D-glucosaminyldiphosphodolichol. UDP-N-acetyl-alpha-D-glucosamine + Dolichyl phosphate <=> UMP + N-Acetyl-D-glucosaminyldiphosphodolichol (R05969, EC 2.7.8.15). Catalysed by UDP-N-acetylglucosamine--dolichyl-phosphate N-acetylglucosaminephosphotransferase: 107625413.
2. N-Acetyl-D-glucosaminyldiphosphodolichol => N,N'-Chitobiosyldiphosphodolichol. UDP-N-acetyl-D-glucosamine + N-Acetyl-D-glucosaminyldiphosphodolichol <=> UDP + N,N'-Chitobiosyldiphosphodolichol (R05970, EC 2.4.1.141). Catalysed by beta-1,4-N-acetylglucosaminyltransferase: 107638853; beta-1,4-N-acetylglucosaminyltransferase: 107623971.
3. N,N'-Chitobiosyldiphosphodolichol => (GlcNAc)2 (Man)1 (PP-Dol)1. GDP-D-mannose + N,N'-Chitobiosyldiphosphodolichol <=> GDP + G00003 (R05972, EC 2.4.1.142). Catalysed by beta-1,4-mannosyltransferase: 107629906.
4. (GlcNAc)2 (Man)1 (PP-Dol)1 => (GlcNAc)2 (Man)2 (PP-Dol)1. GDP-D-mannose + G00003 <=> GDP + G00004 (R05973, EC 2.4.1.132). Catalysed by alpha-1,3/alpha-1,6-mannosyltransferase: 107613290, 107609313.
5. (GlcNAc)2 (Man)2 (PP-Dol)1 => (GlcNAc)2 (Man)3 (PP-Dol)1. GDP-D-mannose + G00004 <=> GDP + G00005 (R06238, EC 2.4.1.257). Catalysed by alpha-1,3/alpha-1,6-mannosyltransferase: 107613290, 107609313.
6. (GlcNAc)2 (Man)3 (PP-Dol)1 => (GlcNAc)2 (Man)4 (PP-Dol)1. G00005 + GDP-D-mannose <=> G10526 + GDP (R06127, EC 2.4.1.131). Catalysed by alpha-1,2-mannosyltransferase: LEW3 (107617989).
7. (GlcNAc)2 (Man)4 (PP-Dol)1 => (GlcNAc)2 (Man)5 (PP-Dol)1. G10526 + GDP-D-mannose <=> G00006 + GDP (R06128, EC 2.4.1.131). Catalysed by alpha-1,2-mannosyltransferase: LEW3.
8. (GlcNAc)2 (Man)5 (PP-Dol)1 => (GlcNAc)2 (Man)6 (PP-Dol)1. Dolichyl phosphate D-mannose + G00006 <=> Dolichyl phosphate + G10595 (R06258, EC 2.4.1.258). Catalysed by alpha-1,3-mannosyltransferase: ALG3 (107645621).
9. (GlcNAc)2 (Man)6 (PP-Dol)1 => (GlcNAc)2 (Man)7 (PP-Dol)1. Dolichyl phosphate D-mannose + G10595 <=> Dolichyl phosphate + G10596 (R06259, EC 2.4.1.259). Catalysed by alpha-1,2-mannosyltransferase: EBS3 (107630061).
10. (GlcNAc)2 (Man)7 (PP-Dol)1 => (GlcNAc)2 (Man)8 (PP-Dol)1. Dolichyl phosphate D-mannose + G10596 <=> Dolichyl phosphate + G10597 (R06260, EC 2.4.1.260). Catalysed by alpha-1,6-mannosyltransferase: ALG12 (107618752).
11. (GlcNAc)2 (Man)8 (PP-Dol)1 => (GlcNAc)2 (Man)9 (PP-Dol)1. Dolichyl phosphate D-mannose + G10597 <=> Dolichyl phosphate + G00007 (R06261, EC 2.4.1.261). Catalysed by alpha-1,2-mannosyltransferase: EBS3.
12. From the substrate of step 1: Dolichyl phosphate => Dolichyl beta-D-glucosyl phosphate. UDP-glucose + Dolichyl phosphate <=> UDP + Dolichyl beta-D-glucosyl phosphate (R01005, EC 2.4.1.117). Catalysed by dolichyl-phosphate beta-glucosyltransferase: 107635673.
13. Dolichyl beta-D-glucosyl phosphate + (GlcNAc)2 (Man)9 (PP-Dol)1 => (Glc)1 (GlcNAc)2 (Man)9 (PP-Dol)1. Dolichyl D-glucosyl phosphate + G00007 <=> Dolichyl phosphate + G10598 (R06262, EC 2.4.1.267). Catalysed by alpha-1,3-glucosyltransferase: 107609351, 107609909, 107646715.
14. (Glc)1 (GlcNAc)2 (Man)9 (PP-Dol)1 => (Glc)2 (GlcNAc)2 (Man)9 (PP-Dol)1. Dolichyl D-glucosyl phosphate + G10598 <=> Dolichyl phosphate + G10599 (R06263, EC 2.4.1.265). Catalysed by alpha-1,3-glucosyltransferase: 107638251.
15. (Glc)2 (GlcNAc)2 (Man)9 (PP-Dol)1 => (Glc)3 (GlcNAc)2 (Man)9 (PP-Dol)1. Dolichyl D-glucosyl phosphate + G10599 <=> Dolichyl phosphate + G00008 (R06264, EC 2.4.1.256). Catalysed by alpha-1,2-glucosyltransferase: ALG10 (107625566).

Reaction sequence 2
1. (Glc)3 (GlcNAc)2 (Man)9 (Asn)1 => (Glc)2 (GlcNAc)2 (Man)9 (Asn)1. H2O + G00009 <=> beta-D-Glucose + G00171 (R05979, EC 3.2.1.106). Catalysed by mannosyl-oligosaccharide glucosidase: GCS1 (107632002).
2. (Glc)2 (GlcNAc)2 (Man)9 (Asn)1 => (Glc)1 (GlcNAc)2 (Man)9 (Asn)1. H2O + G00171 <=> D-Glucose + G00010 (R05980, EC 3.2.1.207). Catalysed by mannosyl-oligosaccharide alpha-1,3-glucosidase: 107613049.
3. (Glc)1 (GlcNAc)2 (Man)9 (Asn)1 => (GlcNAc)2 (Man)9 (Asn)1. H2O + G00010 <=> D-Glucose + G00011 (R05981, EC 3.2.1.207). Catalysed by mannosyl-oligosaccharide alpha-1,3-glucosidase: 107613049.
4. (GlcNAc)2 (Man)9 (Asn)1 => (GlcNAc)2 (Man)8 (Asn)1. H2O + G00011 <=> D-Mannose + G10694 (R06722, EC 3.2.1.209). Catalysed by endoplasmic reticulum Man9GlcNAc2 1,2-alpha-mannosidase: MNS3 (107622562).
5. (GlcNAc)2 (Man)8 (Asn)1 => (GlcNAc)2 (Man)5 (Asn)1. G10694 + 3 H2O <=> G00012 + 3 D-Mannose (R12479, EC 3.2.1.113). Catalysed by mannosyl-oligosaccharide alpha-1,2-mannosidase: MNS1 (107618164), 107620509.

Further reactions
  (GlcNAc)3 (Man)5 (Asn)1 => (GlcNAc)3 (Man)3 (Asn)1. G00013 + 2 H2O <=> G00014 + 2 alpha-D-Mannose (R05984, EC 3.2.1.114). Catalysed by alpha-mannosidase II: GMII (107622688).
  (GlcNAc)3 (Man)3 (Asn)1 => (GlcNAc)4 (Man)3 (Asn)1. UDP-N-acetyl-D-glucosamine + G00014 <=> UDP + G00015 (R05985, EC 2.4.1.143). Catalysed by alpha-1,6-mannosyl-glycoprotein beta-1,2-N-acetylglucosaminyltransferase: 107629873.
  (GlcNAc)4 (Man)3 (Asn)1 => (GlcNAc)5 (Man)3 (Asn)1. UDP-N-acetyl-D-glucosamine + G00015 <=> UDP + G00019 (R05986, EC 2.4.1.144). Catalysed by beta-1,4-mannosyl-glycoprotein beta-1,4-N-acetylglucosaminyltransferase: 107631692, 107605091, 107640254.
  (Glc)3 (GlcNAc)2 (Man)9 (PP-Dol)1 + Protein asparagine => Dolichyl diphosphate + (Glc)3 (GlcNAc)2 (Man)9 (Asn)1. Protein asparagine + G00008 <=> Dolichyl diphosphate + G00009 (R05976, EC 2.4.99.18). Catalysed by dolichyl-diphosphooligosaccharide---protein glycosyltransferase: STT3A (107638282), STT3B (107644598); dolichyl-diphosphooligosaccharide---protein glycosyltransferase subunit 1 (ribophorin I): 107618463, 107609598; dolichyl-diphosphooligosaccharide---protein glycosyltransferase subunit 2 (ribophorin II): 107646194, 107646195, 107625028; dolichyl-diphosphooligosaccharide---protein glycosyltransferase subunit DAD1/OST2: 107609347; dolichyl-diphosphooligosaccharide---protein glycosyltransferase subunit DDOST/WBP1: DGL1 (107628917); dolichyl-diphosphooligosaccharide---protein glycosyltransferase subunit MAGT1/TUSC3: 107618052; oligosaccharyltransferase complex subunit OSTC: 107630356; transmembrane protein 258: 107643078.
  Dolichol => Dolichyl phosphate. CTP + Dolichol <=> CDP + Dolichyl phosphate (R01018, EC 2.7.1.108). Catalysed by dolichol kinase: 107629256.
  GDP-mannose + Dolichyl phosphate => Dolichyl phosphate D-mannose. GDP-mannose + Dolichyl phosphate <=> GDP + Dolichyl phosphate D-mannose (R01009, EC 2.4.1.83). Catalysed by dolichol-phosphate mannosyltransferase: 107631174, 107619228; dolichol phosphate-mannose biosynthesis regulatory protein: 107638163; dolichol-phosphate mannosyltransferase subunit 3: 107613344, 107605280.
  (GlcNAc)2 (Man)5 (Asn)1 => (GlcNAc)3 (Man)5 (Asn)1. UDP-N-acetyl-D-glucosamine + G00012 <=> UDP + G00013 (R05983, EC 2.4.1.101). Catalysed by alpha-1,3-mannosyl-glycoprotein beta-1,2-N-acetylglucosaminyltransferase: CGL1 (107624822).
  Dolichyl diphosphate => Dolichyl phosphate. Dolichyl diphosphate + H2O <=> Dolichyl phosphate + Orthophosphate (R01004, EC 3.6.1.43). Catalysed by dolichyldiphosphatase: LPPGAMMA (107626505).
  Polyprenol => Dolichol. Dolichol + NADP+ <=> Polyprenol + NADPH + H+ (R12299, EC 1.3.1.94). Catalysed by 3-oxo-5-alpha-steroid 4-dehydrogenase 3 / polyprenol reductase: 107628182, 107624918, 107613544.
  ditrans,polycis-Polyprenal => Dolichal. Dolichal + NADP+ <=> ditrans,polycis-Polyprenal + NADPH + H+ (R13444, EC 1.3.1.94). Catalysed by 3-oxo-5-alpha-steroid 4-dehydrogenase 3 / polyprenol reductase: 107628182, 107624918, 107613544.

Interactions and regulation (reference wiring, genes placed by orthology)
  Key: -> activation, -| inhibition, => induced expression, =| repressed expression, --- binding, -+- dissociation, ..> indirect effect, -/- lost interaction, ... state change.
  MNS3 is linked to MNS1/107620509 [MAN1A_C] (relation type not given)
  MNS1/107620509 [MAN1A_C] is linked to CGL1 (relation type not given)

Name of this pathway: N-Glycan biosynthesis - Arachis ipaensis
KEGG pathway aip00510
Class: Metabolism > Glycan biosynthesis and metabolism

N-glycans or asparagine-linked glycans are major constituents of glycoproteins in eukaryotes. N-glycans are covalently attached to asparagine with the consensus sequence of Asn-X-Ser/Thr by an N-glycosidic bond, GlcNAc b1- Asn. Biosynthesis of N-glycans begins on the cytoplasmic face of the ER membrane with the transferase reaction of UDP-GlcNAc and the lipid-like precursor P-Dol (dolichol phosphate) to generate GlcNAc a1- PP-Dol. After sequential addition of monosaccharides by ALG glycosyltransferases, the N-glycan precursor is attached by the OST (oligosaccharyltransferase) complex to the polypeptide chain that is being synthesized and translocated through the ER membrane. The protein-bound N-glycan precursor is subsequently trimmed, extended, and modified in the ER and Golgi by a complex series of reactions catalyzed by membrane-bound glycosidases and glycosyltransferases. N-glycans thus synthesized are classified into three types: high-mannose type, complex type, and hybrid type. Defects in N-glycan biosynthesis lead to a variety of human diseases known as congenital disorders of glycosylation.

Modules complete in this genome
  N-glycan precursor biosynthesis (M00055)
  N-glycosylation by oligosaccharyltransferase (M00072)
  N-glycan precursor trimming (M00073)
